Organism: Spinacia oleracea
Source: PlantRegMap (part 3 of 3)
Method: promoter scan with the factor's binding motif, no further support

Genes with the motif in their promoter, continued:
Sp_195631z10221, Sp_195631z10224, Sp_195631z10225, Sp_195631z10226, Sp_195631z10227, Sp_195631z10228, Sp_195631z10230, Sp_195631z10231, Sp_195631z10236, Sp_195631z10241, Sp_195631z10242, Sp_195631z10244, Sp_195631z10248, Sp_195631z10251, Sp_195631z10252, Sp_195631z10253, Sp_195631z10255, Sp_195631z10261, Sp_195631z10262, Sp_195641z10266, Sp_195641z10269, Sp_195651z10271, Sp_195651z10272, Sp_195651z10275, Sp_195651z10279,
Sp_195651z10280, Sp_195651z10281, Sp_195651z10282, Sp_195651z10283, Sp_195651z10284, Sp_195651z10287, Sp_195651z10288, Sp_195751z10296, Sp_195760_arif, Sp_195790_oxac, Sp_195811z10312, Sp_195811z10313, Sp_195811z10320, Sp_195811z10322, Sp_195811z10326, Sp_195820_kunu, Sp_195990_dxiq, Sp_196100_tjuw, Sp_196131z10347, Sp_196181z10351, Sp_196260_skci, Sp_196370_azrf, Sp_196440_geum, Sp_196520_kqef, Sp_196701z10390,
Sp_196710_sppa, Sp_196711z10391, Sp_196730_izsa, Sp_196740_rikn, Sp_196780_fijm, Sp_196881z10406, Sp_196910_jywu, Sp_197120_dcyu, Sp_197151z10433, Sp_197161z10436, Sp_197170_jfhe, Sp_197180_zzst, Sp_197281z10444, Sp_197321z10451, Sp_197350_ofxy, Sp_197351z10455, Sp_197351z10456, Sp_197351z10457, Sp_197351z10458, Sp_197351z10459, Sp_197351z10463, Sp_197351z10473, Sp_197351z10475, Sp_197351z10477, Sp_197351z10478,
Sp_197351z10479, Sp_197380_ughh, Sp_197400_tptq, Sp_197411z10497, Sp_197430_kjqj, Sp_197531z10515, Sp_197531z10516, Sp_197531z10517, Sp_197531z10518, Sp_197531z10522, Sp_197531z10523, Sp_197531z10534, Sp_197531z10535, Sp_197540_ezno, Sp_197541z10537, Sp_197541z10538, Sp_197550_scpc, Sp_197551z10544, Sp_197551z10546, Sp_197551z10547, Sp_197551z10548, Sp_197551z10549, Sp_197551z10552, Sp_197551z10553, Sp_197561z10557,
Sp_197561z10558, Sp_197561z10561, Sp_197561z10563, Sp_197561z10564, Sp_197561z10565, Sp_197561z10566, Sp_197561z10567, Sp_197561z10568, Sp_197561z10571, Sp_197561z10572, Sp_197561z10576, Sp_197720_oynz, Sp_197800_zxhf, Sp_198020_wooo, Sp_198051z10613, Sp_198051z10616, Sp_198051z10617, Sp_198051z10624, Sp_198051z10625, Sp_198051z10626, Sp_198051z10627, Sp_198110_gmmc, Sp_198131z10635, Sp_198281z10651, Sp_198300_dutm,
Sp_198400_ifdq, Sp_198440_zxys, Sp_198511z10669, Sp_198580_dswx, Sp_198660_eyww, Sp_198781z10697, Sp_198891z10703, Sp_198940_ndyw, Sp_199030_hfxx, Sp_199031z10725, Sp_199041z10728, Sp_199041z10729, Sp_199041z10730, Sp_199041z10731, Sp_199041z10736, Sp_199041z10737, Sp_199041z10738, Sp_199041z10739, Sp_199041z10740, Sp_199041z10741, Sp_199041z10742, Sp_199041z10743, Sp_199041z10744, Sp_199050_asay, Sp_199051z10748,
Sp_199051z10751, Sp_199100_tzyr, Sp_199110_hcyc, Sp_199121z10765, Sp_199200_sinx, Sp_199240_kaff, Sp_199281z10773, Sp_199381z10788, Sp_199430_nsgm, Sp_199470_ayfk, Sp_199491z10791, Sp_199571z10801, Sp_199571z10802, Sp_199571z10803, Sp_199571z10806, Sp_199571z10810, Sp_199571z10811, Sp_199571z10813, Sp_199571z10816, Sp_199571z10817, Sp_199571z10820, Sp_199581z10829, Sp_199581z10835, Sp_199581z10838, Sp_199581z10840,
Sp_199581z10841, Sp_199581z10842, Sp_199581z10847, Sp_199581z10857, Sp_199581z10859, Sp_199581z10865, Sp_199581z10866, Sp_199581z10867, Sp_199581z10872, Sp_199581z10877, Sp_199581z10878, Sp_199590_tkrp, Sp_199591z10882, Sp_199591z10884, Sp_199591z10885, Sp_199591z10886, Sp_199591z10890, Sp_199591z10891, Sp_199591z10893, Sp_199591z10895, Sp_199591z10896, Sp_199591z10897, Sp_199591z10898, Sp_199591z10899, Sp_199591z10900,
Sp_199591z10903, Sp_199591z10904, Sp_199591z10907, Sp_199601z10911, Sp_199601z10913, Sp_199601z10915, Sp_199601z10919, Sp_199601z10922, Sp_199601z10924, Sp_199601z10927, Sp_199601z10928, Sp_199601z10929, Sp_199660_knqf, Sp_199710_jrts, Sp_199890_rfuu, Sp_199910_ngzm, Sp_199931z10956, Sp_200021z10973, Sp_200040_dnti, Sp_200320_jkkr, Sp_200510_qzcm, Sp_200610_ncdw, Sp_200611z11019, Sp_200660_fcea, Sp_200661z11022,
Sp_200730_nxuk, Sp_200820_wcnt, Sp_200940_cswo, Sp_200950_dfjn, Sp_200981z11050, Sp_200981z11053, Sp_200990_henh, Sp_201210_gedh, Sp_201421z11088, Sp_201421z11089, Sp_201421z11093, Sp_201421z11094, Sp_201421z11095, Sp_201421z11099, Sp_201430_iuzo, Sp_201671z11117, Sp_201741z11127, Sp_201780_aapk, Sp_201951z11161, Sp_202000_nihk, Sp_202200_xgxs, Sp_202210_yanm, Sp_202230_fhro, Sp_202310_fcai, Sp_202330_ksxo,
Sp_202361z11203, Sp_202381z11210, Sp_202411z11215, Sp_202500_dytg, Sp_202560_ztui, Sp_202900_exar, Sp_202921z11263, Sp_202921z11264, Sp_202921z11266, Sp_202921z11267, Sp_202921z11268, Sp_202921z11269, Sp_202921z11277, Sp_202921z11286, Sp_202921z11290, Sp_202921z11300, Sp_202921z11314, Sp_202921z11320, Sp_202921z11324, Sp_202921z11326, Sp_202921z11327, Sp_202921z11328, Sp_202921z11329, Sp_202921z11331, Sp_202921z11336,
Sp_202921z11337, Sp_202921z11340, Sp_202921z11341, Sp_202921z11342, Sp_202921z11343, Sp_202921z11344, Sp_202921z11345, Sp_202921z11346, Sp_202921z11348, Sp_202921z11349, Sp_202921z11350, Sp_202921z11351, Sp_202921z11352, Sp_202921z11353, Sp_202921z11361, Sp_202921z11363, Sp_202921z11366, Sp_202921z11368, Sp_202921z11373, Sp_202921z11374, Sp_202921z11375, Sp_202921z11376, Sp_202921z11377, Sp_202921z11383, Sp_202921z11388,
Sp_202921z11392, Sp_202921z11393, Sp_202921z11395, Sp_202921z11399, Sp_202921z11400, Sp_202921z11402, Sp_202921z11405, Sp_202921z11406, Sp_202921z11416, Sp_202921z11417, Sp_202921z11418, Sp_202921z11420, Sp_202921z11421, Sp_202921z11424, Sp_202921z11427, Sp_202921z11431, Sp_202921z11432, Sp_202921z11433, Sp_202921z11435, Sp_202921z11436, Sp_202921z11438, Sp_202921z11440, Sp_202931z11449, Sp_202931z11450, Sp_202931z11456,
Sp_202931z11457, Sp_202931z11458, Sp_202931z11459, Sp_202931z11461, Sp_202931z11463, Sp_202931z11464, Sp_202931z11465, Sp_202931z11466, Sp_202931z11473, Sp_203081z11487, Sp_203111z11515, Sp_203181z11534, Sp_203260_guye, Sp_203280_xfcj, Sp_203360_nmyr, Sp_203410_zarw, Sp_203451z11584, Sp_203510_prnc, Sp_203671z11607, Sp_203671z11610, Sp_203680_xein, Sp_203931z11649, Sp_203931z11650, Sp_203931z11651, Sp_203940_qcxu,
Sp_203971z11659, Sp_203971z11661, Sp_203981z11667, Sp_203981z11668, Sp_203981z11670, Sp_204140_rroy, Sp_204210_ehye, Sp_204241z11708, Sp_204370_dfhn, Sp_204411z11721, Sp_204411z11723, Sp_204411z11725, Sp_204411z11727, Sp_204411z11731, Sp_204421z11734, Sp_204421z11735, Sp_204421z11737, Sp_204421z11738, Sp_204421z11739, Sp_204421z11740, Sp_204421z11741, Sp_204421z11745, Sp_204421z11747, Sp_204421z11748, Sp_204431z11752,
Sp_204431z11753, Sp_204431z11754, Sp_204431z11755, Sp_204431z11758, Sp_204431z11759, Sp_204431z11760, Sp_204480_fkeu, Sp_204530_jcne, Sp_204541z11763, Sp_204541z11771, Sp_204541z11779, Sp_204570_uige, Sp_204580_ppdp, Sp_204710_rzws, Sp_204731z11836, Sp_204810_kwsc, Sp_204830_ngng, Sp_204851z11851, Sp_204870_rxmr, Sp_204961z11861, Sp_204980_cpdm, Sp_205031z11865, Sp_205051z11866, Sp_205081z11875, Sp_205081z11876,
Sp_205081z11877, Sp_205091z11883, Sp_205091z11884, Sp_205091z11885, Sp_205091z11886, Sp_205091z11887, Sp_205091z11890, Sp_205140_yqdr, Sp_205141z11893, Sp_205141z11894, Sp_205141z11895, Sp_205180_wwud, Sp_205190_jgzt, Sp_205210_mpzw, Sp_205271z11912, Sp_205331z11917, Sp_205420_drgy, Sp_205421z11922, Sp_205490_oaoz, Sp_205491z11932, Sp_205510_zjpy, Sp_205610_gsdr, Sp_205611z11942, Sp_205711z11958, Sp_205711z11959,
Sp_205711z11960, Sp_205711z11961, Sp_205711z11962, Sp_205711z11963, Sp_205711z11964, Sp_205711z11965, Sp_205711z11967, Sp_205711z11968, Sp_205811z11977, Sp_206060_cgdn, Sp_206160_wins, Sp_206241z12028, Sp_206241z12036, Sp_206241z12037, Sp_206571z12071, Sp_206610_mdwo, Sp_206710_gmkh, Sp_206741z12102, Sp_206741z12103, Sp_206750_gdcq, Sp_206751z12104, Sp_206751z12105, Sp_206751z12106, Sp_206751z12107, Sp_206751z12108,
Sp_206751z12109, Sp_206751z12110, Sp_206751z12111, Sp_206891z12122, Sp_206891z12123, Sp_207140_more, Sp_207401z12162, Sp_207420_nutt, Sp_207441z12165, Sp_207470_foce, Sp_207481z12174, Sp_207540_fiyf, Sp_207611z12198, Sp_207631z12199, Sp_207640_jrfa, Sp_207641z12205, Sp_207681z12222, Sp_207730_ewyk, Sp_207750_zroo, Sp_207801z12230, Sp_207801z12231, Sp_207801z12232, Sp_207801z12237, Sp_207801z12239, Sp_207811z12244,
Sp_207811z12245, Sp_207811z12246, Sp_207811z12247, Sp_207811z12248, Sp_207811z12249, Sp_207811z12253, Sp_207811z12255, Sp_207811z12259, Sp_207811z12261, Sp_207811z12263, Sp_207811z12265, Sp_207811z12269, Sp_207821z12282, Sp_207821z12285, Sp_207821z12286, Sp_207821z12287, Sp_207821z12288, Sp_207821z12289, Sp_207821z12290, Sp_207821z12291, Sp_207821z12292, Sp_207821z12301, Sp_207821z12302, Sp_207821z12303, Sp_207821z12304,
Sp_207821z12305, Sp_207821z12306, Sp_207821z12307, Sp_207821z12308, Sp_207821z12309, Sp_207821z12310, Sp_207821z12313, Sp_207821z12314, Sp_207821z12315, Sp_207821z12322, Sp_207821z12323, Sp_207821z12324, Sp_207821z12327, Sp_207821z12329, Sp_207821z12330, Sp_207821z12340, Sp_207821z12343, Sp_207821z12344, Sp_207821z12347, Sp_207821z12348, Sp_207821z12351, Sp_207821z12352, Sp_207821z12353, Sp_207821z12354, Sp_207821z12357,
Sp_207821z12362, Sp_207821z12363, Sp_207821z12364, Sp_207821z12369, Sp_207821z12372, Sp_207821z12373, Sp_207821z12374, Sp_207821z12377, Sp_207821z12378, Sp_207821z12379, Sp_207821z12381, Sp_207821z12382, Sp_207821z12387, Sp_207821z12390, Sp_207821z12393, Sp_207821z12397, Sp_207821z12399, Sp_207821z12400, Sp_207821z12401, Sp_207821z12402, Sp_207821z12406, Sp_207821z12407, Sp_207821z12410, Sp_207821z12411, Sp_207821z12413,
Sp_207821z12414, Sp_207821z12416, Sp_207821z12417, Sp_207821z12419, Sp_207821z12421, Sp_207821z12422, Sp_207830_qsoh, Sp_207831z12423, Sp_207831z12426, Sp_207831z12430, Sp_207841z12440, Sp_207880_kaqs, Sp_207981z12453, Sp_207981z12454, Sp_207981z12457, Sp_207981z12458, Sp_207981z12459, Sp_208000_rwkg, Sp_208001z12479, Sp_208001z12480, Sp_208001z12481, Sp_208001z12484, Sp_208001z12489, Sp_208001z12490, Sp_208001z12491,
Sp_208001z12492, Sp_208001z12494, Sp_208001z12495, Sp_208001z12496, Sp_208001z12497, Sp_208001z12498, Sp_208001z12499, Sp_208031z12507, Sp_208031z12508, Sp_208031z12528, Sp_208031z12529, Sp_208031z12536, Sp_208031z12545, Sp_208031z12548, Sp_208031z12549, Sp_208031z12553, Sp_208031z12554, Sp_208031z12555, Sp_208031z12557, Sp_208031z12558, Sp_208031z12560, Sp_208031z12564, Sp_208031z12568, Sp_208031z12571, Sp_208031z12572,
Sp_208031z12577, Sp_208031z12584, Sp_208031z12586, Sp_208031z12589, Sp_208031z12590, Sp_208031z12595, Sp_208040_ghzx, Sp_208041z12601, Sp_208041z12603, Sp_208041z12604, Sp_208041z12605, Sp_208041z12606, Sp_208041z12608, Sp_208041z12609, Sp_208041z12610, Sp_208041z12612, Sp_208041z12613, Sp_208041z12618, Sp_208041z12619, Sp_208041z12620, Sp_208041z12621, Sp_208041z12624, Sp_208041z12631, Sp_208041z12638, Sp_208041z12640,
Sp_208041z12642, Sp_208041z12643, Sp_208041z12645, Sp_208041z12647, Sp_208041z12648, Sp_208041z12649, Sp_208041z12654, Sp_208041z12658, Sp_208041z12659, Sp_208041z12661, Sp_208041z12665, Sp_208041z12666, Sp_208041z12668, Sp_208041z12673, Sp_208041z12674, Sp_208041z12677, Sp_208041z12678, Sp_208041z12679, Sp_208041z12683, Sp_208041z12694, Sp_208051z12705, Sp_208071z12758, Sp_208071z12770, Sp_208071z12828, Sp_208071z12850,
Sp_208120_maqg, Sp_208121z12890, Sp_208121z12893, Sp_208121z12894, Sp_208121z12895, Sp_208121z12911, Sp_208130_rxex, Sp_208131z12934, Sp_208141z12937, Sp_208151z12961, Sp_208151z12962, Sp_208171z12989, Sp_208181z13009, Sp_208181z13073, Sp_208181z13079, Sp_208181z13082, Sp_208181z13088, Sp_208181z13089, Sp_208191z13126, Sp_208201z13155, Sp_208201z13162, Sp_208201z13166, Sp_208201z13184, Sp_208201z13186, Sp_208201z13187,
Sp_208201z13192, Sp_208201z13206, Sp_208201z13207, Sp_208201z13209, Sp_208210_crwp, Sp_208211z13212, Sp_208211z13213, Sp_208211z13217, Sp_208211z13222, Sp_208211z13227, Sp_208211z13228, Sp_208211z13229, Sp_208211z13231, Sp_208211z13232, Sp_208211z13234, Sp_208211z13236, Sp_208211z13239, Sp_208211z13240, Sp_208211z13247, Sp_208211z13256, Sp_208211z13263, Sp_208211z13264, Sp_208211z13265, Sp_208211z13267, Sp_208211z13271,
Sp_208211z13272, Sp_208211z13274, Sp_208211z13285, Sp_208211z13286, Sp_208211z13287, Sp_208211z13292, Sp_208221z13295, Sp_208231z13297, Sp_208231z13300, Sp_208231z13303, Sp_208231z13305, Sp_208231z13306, Sp_208231z13309, Sp_208231z13312, Sp_208231z13313, Sp_208231z13314, Sp_208231z13316, Sp_208231z13317, Sp_208231z13319, Sp_208231z13322, Sp_208231z13323, Sp_208231z13324, Sp_208231z13326, Sp_208231z13328, Sp_208231z13329,
Sp_208231z13330, Sp_208231z13331, Sp_208231z13332, Sp_208231z13333, Sp_208231z13334, Sp_208231z13339, Sp_208231z13343, Sp_208231z13345, Sp_208231z13346, Sp_208231z13347, Sp_208231z13348, Sp_208231z13350, Sp_208231z13356, Sp_208231z13357, Sp_208231z13361, Sp_208231z13366, Sp_208231z13367, Sp_208231z13368, Sp_208231z13378, Sp_208231z13379, Sp_208231z13380, Sp_208231z13382, Sp_208231z13384, Sp_208231z13389, Sp_208231z13390,
Sp_208231z13392, Sp_208231z13393, Sp_208231z13396, Sp_208231z13398, Sp_208231z13399, Sp_208231z13400, Sp_208231z13401, Sp_208231z13402, Sp_208231z13404, Sp_208231z13405, Sp_208231z13408, Sp_208231z13409, Sp_208231z13414, Sp_208231z13425, Sp_208231z13430, Sp_208231z13431, Sp_208231z13432, Sp_208231z13435, Sp_208231z13436, Sp_208231z13437, Sp_208231z13438, Sp_208231z13441, Sp_208231z13442, Sp_208231z13443, Sp_208231z13444,
Sp_208231z13445, Sp_208231z13446, Sp_208231z13448, Sp_208231z13450, Sp_208231z13452, Sp_208231z13453, Sp_208231z13457, Sp_208241z13463, Sp_208241z13469, Sp_208241z13470, Sp_208241z13473, Sp_208241z13474, Sp_208241z13475, Sp_208241z13477, Sp_208241z13479, Sp_208241z13480, Sp_208251z13514, Sp_208251z13515, Sp_208251z13516, Sp_208251z13517, Sp_208251z13518, Sp_208251z13521, Sp_208251z13522, Sp_208251z13523, Sp_208251z13526,
Sp_208251z13527, Sp_208251z13528, Sp_208251z13530, Sp_208251z13531, Sp_208251z13535, Sp_208251z13536, Sp_208251z13542, Sp_208251z13543, Sp_208251z13546, Sp_208251z13547, Sp_208251z13553, Sp_208251z13555, Sp_208251z13556, Sp_208251z13559, Sp_208251z13565, Sp_208251z13568, Sp_208251z13569, Sp_208251z13570, Sp_208251z13573, Sp_208251z13579, Sp_208251z13581, Sp_208251z13582, Sp_208251z13587, Sp_208251z13596, Sp_208251z13605,
Sp_208251z13606, Sp_208251z13614, Sp_208251z13616, Sp_208260_znrf, Sp_208261z13617, Sp_208261z13618, Sp_208261z13619, Sp_208261z13621, Sp_208261z13622, Sp_208261z13624, Sp_208261z13631, Sp_208261z13635, Sp_208261z13637, Sp_208261z13638, Sp_208261z13639, Sp_208261z13640, Sp_208261z13641, Sp_208271z13643, Sp_208271z13646, Sp_208271z13647, Sp_208271z13651, Sp_208311z13655, Sp_208331z13659, Sp_208351z13727, Sp_208351z13728,
Sp_208351z13731, Sp_208351z13732, Sp_208351z13738, Sp_208351z13739, Sp_208351z13741, Sp_208351z13744, Sp_208351z13745, Sp_208351z13748, Sp_208351z13751, Sp_208351z13752, Sp_208351z13753, Sp_208351z13755, Sp_208351z13756, Sp_208351z13757, Sp_208351z13761, Sp_208351z13771, Sp_208351z13772, Sp_208351z13777, Sp_208391z13807, Sp_208391z13808, Sp_208391z13813, Sp_208391z13814, Sp_208391z13815, Sp_208391z13817, Sp_208391z13818,
Sp_208391z13826, Sp_208391z13828, Sp_208391z13829, Sp_208391z13830, Sp_208391z13832, Sp_208391z13835, Sp_208391z13836, Sp_208391z13837, Sp_208391z13838, Sp_208391z13840, Sp_208391z13841, Sp_208391z13845, Sp_208391z13847, Sp_208391z13849, Sp_208391z13856, Sp_208391z13857, Sp_208391z13859, Sp_208391z13860, Sp_208391z13866, Sp_208391z13867, Sp_208391z13868, Sp_208391z13871, Sp_208391z13872, Sp_208391z13873, Sp_208391z13874,
Sp_208391z13875, Sp_208391z13878, Sp_208391z13883, Sp_208400_arxp, Sp_208411z13897, Sp_208421z13903, Sp_208431z13907, Sp_208431z13909, Sp_208431z13910, Sp_208431z13911, Sp_208431z13912, Sp_208431z13913, Sp_208431z13914, Sp_208431z13915, Sp_208431z13917, Sp_208431z13923, Sp_208431z13926, Sp_208431z13927, Sp_208431z13928, Sp_208431z13931, Sp_208431z13933, Sp_208431z13934, Sp_208431z13940, Sp_208431z13945, Sp_208431z13946,
Sp_208431z13948, Sp_208431z13950, Sp_208431z13952, Sp_208431z13953, Sp_208431z13955, Sp_208431z13956, Sp_208431z13957, Sp_208431z13958, Sp_208431z13959, Sp_208431z13960, Sp_208431z13962, Sp_208440_fdks, Sp_208441z13963, Sp_208441z13965, Sp_208441z13966, Sp_208441z13968, Sp_208441z13970, Sp_208441z13971, Sp_208441z13988, Sp_208441z13994, Sp_208441z13996, Sp_208441z13997, Sp_208441z14003, Sp_208441z14006, Sp_208441z14007,
Sp_208451z14009, Sp_208451z14047, Sp_208461z14061, Sp_208471z14075, Sp_208471z14080, Sp_208471z14081, Sp_208471z14082, Sp_208471z14083, Sp_208471z14088, Sp_208480_tswm, Sp_208481z14090, Sp_208481z14091, Sp_208481z14099, Sp_208481z14103, Sp_208491z14105, Sp_208491z14107, Sp_208491z14108, Sp_208491z14110, Sp_208491z14111, Sp_208491z14112, Sp_208491z14113, Sp_208491z14115, Sp_208491z14116, Sp_208491z14118, Sp_208491z14119,
Sp_208491z14120, Sp_208491z14122, Sp_208491z14123, Sp_208491z14126, Sp_208491z14153, Sp_208491z14192, Sp_208521z14225, Sp_208521z14232, Sp_208530_ygce, Sp_208541z14253, Sp_208551z14282, Sp_208551z14284, Sp_208571z14313, Sp_208571z14332, Sp_208571z14343, Sp_208571z14392, Sp_208571z14420, Sp_208571z14431, Sp_208591z14459, Sp_208591z14467, Sp_208591z14479, Sp_208591z14587, Sp_208611z14601, Sp_208620_tyhi, Sp_208630_scas,
Sp_208661z14663, Sp_208671z14691, Sp_208691z14733, Sp_208691z14750, Sp_208711z14787, Sp_208731z14793, Sp_208731z14799, Sp_208731z14800, Sp_208731z14802, Sp_208731z14806, Sp_208731z14807, Sp_208731z14808, Sp_208731z14809, Sp_208731z14814, Sp_208731z14815, Sp_208731z14817, Sp_208731z14818, Sp_208741z14819, Sp_208741z14828, Sp_208741z14829, Sp_208741z14831, Sp_208741z14832, Sp_208741z14833, Sp_208741z14834, Sp_208741z14838,
Sp_208741z14839, Sp_208760_uxgc, Sp_208761z14844, Sp_208761z14845, Sp_208761z14846, Sp_208761z14847, Sp_208761z14851, Sp_208761z14853, Sp_208761z14855, Sp_208761z14856, Sp_208771z14872, Sp_208771z14874, Sp_208781z14910, Sp_208781z14932, Sp_208781z14937, Sp_208781z14943, Sp_208781z14947, Sp_208781z14948, Sp_208781z14949, Sp_208781z14950, Sp_208781z14954, Sp_208781z14955, Sp_208781z14956, Sp_208781z14961, Sp_208781z14962,
Sp_208781z14968, Sp_208781z14971, Sp_208781z14972, Sp_208781z14978, Sp_208781z15003, Sp_208781z15053, Sp_208781z15065, Sp_208781z15071, Sp_208781z15073, Sp_208781z15076, Sp_208781z15077, Sp_208781z15081, Sp_208781z15083, Sp_208781z15095, Sp_208790_jjyx, Sp_208801z15100, Sp_208801z15114, Sp_208801z15115, Sp_208801z15117, Sp_208801z15119, Sp_208801z15122, Sp_208801z15123, Sp_208801z15126, Sp_208801z15127, Sp_208801z15128,
Sp_208801z15131, Sp_208801z15132, Sp_208801z15134, Sp_208801z15136, Sp_208801z15137, Sp_208801z15138, Sp_208801z15139, Sp_208801z15140, Sp_208801z15141, Sp_208801z15142, Sp_208801z15143, Sp_208801z15145, Sp_208801z15146, Sp_208801z15150, Sp_208801z15151, Sp_208811z15157, Sp_208821z15159, Sp_208821z15161, Sp_208821z15171, Sp_208821z15172, Sp_208821z15173, Sp_208821z15175, Sp_208821z15177, Sp_208821z15178, Sp_208821z15183,
Sp_208821z15206, Sp_208851z15253, Sp_208851z15254, Sp_208851z15255, Sp_208851z15259, Sp_208851z15260, Sp_208851z15261, Sp_208851z15262, Sp_208851z15263, Sp_208851z15264, Sp_208851z15265, Sp_208851z15266, Sp_208851z15268, Sp_208851z15270, Sp_208851z15278, Sp_208851z15298, Sp_208871z15306, Sp_208871z15339, Sp_208880_zaaa, Sp_208881z15346, Sp_208921z15396, Sp_208951z15424, Sp_208951z15435, Sp_208951z15436, Sp_208951z15460,
Sp_208951z15461, Sp_208951z15462, Sp_208951z15468, Sp_208951z15470, Sp_208951z15471, Sp_208951z15480, Sp_208951z15481, Sp_208951z15482, Sp_208951z15484, Sp_208951z15485, Sp_208951z15486, Sp_208951z15488, Sp_208971z15504, Sp_208971z15505, Sp_208971z15506, Sp_208971z15507, Sp_208971z15513, Sp_208971z15515, Sp_208971z15516, Sp_208971z15517, Sp_208971z15518, Sp_208971z15523, Sp_208971z15526, Sp_208971z15528, Sp_208971z15529,
Sp_208971z15530, Sp_208971z15532, Sp_208971z15533, Sp_208971z15534, Sp_208981z15535, Sp_208981z15537, Sp_208981z15538, Sp_208981z15542, Sp_208981z15543, Sp_208981z15544, Sp_208981z15545, Sp_208981z15547, Sp_208981z15548, Sp_208990_tonn, Sp_208991z15549, Sp_208991z15551, Sp_208991z15555, Sp_209021z15573, Sp_209021z15574, Sp_209031z15601, Sp_209031z15604, Sp_209031z15610, Sp_209031z15623, Sp_209041z15637, Sp_209041z15641,
Sp_209101z15765, Sp_209101z15776, Sp_209121z15789, Sp_209121z15805, Sp_209211z15867, Sp_209211z15892, Sp_209241z15977, Sp_209241z15978, Sp_209241z15979, Sp_209241z15980, Sp_209241z15981, Sp_209241z15982, Sp_209241z15984, Sp_209241z15985, Sp_209241z15988, Sp_209241z15991, Sp_209241z15999, Sp_209261z16033, Sp_209261z16051, Sp_209261z16065, Sp_209271z16098, Sp_209271z16103, Sp_209311z16135, Sp_209351z16179, Sp_209351z16180,
Sp_209351z16184, Sp_209351z16188, Sp_209361z16191, Sp_209361z16200, Sp_209361z16203, Sp_209361z16204, Sp_209421z16234, Sp_209521z16267, Sp_209561z16309, Sp_209561z16319, Sp_209581z16329, Sp_209581z16333, Sp_209581z16335, Sp_209581z16337, Sp_209581z16341, Sp_209581z16342, Sp_209581z16344, Sp_209581z16345, Sp_209590_tset, Sp_209591z16346, Sp_209591z16347, Sp_209591z16348, Sp_209621z16381, Sp_209631z16427, Sp_209631z16438,
Sp_209670_zdpu, Sp_209711z16475, Sp_209721z16500, Sp_209721z16501, Sp_209721z16506, Sp_209751z16521, Sp_209751z16524, Sp_209751z16525, Sp_209751z16527, Sp_209751z16528, Sp_209751z16529, Sp_209751z16530, Sp_209771z16551, Sp_209771z16552, Sp_209771z16553, Sp_209790_ytmj, Sp_209831z16602, Sp_209831z16608, Sp_209831z16609, Sp_209831z16610, Sp_209831z16612, Sp_209831z16613, Sp_209831z16614, Sp_209831z16616, Sp_209831z16617,
Sp_209870_wqet, Sp_209871z16648, Sp_209881z16657, Sp_209921z16697, Sp_210001z16733, Sp_210001z16760, Sp_210001z16762, Sp_210010_gnpu, Sp_210021z16782, Sp_210021z16783, Sp_210021z16786, Sp_210050_pqjy, Sp_210080_egkk, Sp_210090_ekmr, Sp_210100_srge, Sp_210161z16817, Sp_210211z16827, Sp_210211z16833, Sp_210211z16838, Sp_210211z16839, Sp_210271z16868, Sp_210271z16878, Sp_210271z16892, Sp_210271z16894, Sp_210331z16936,
Sp_210340_iqne, Sp_210341z16958, Sp_210351z16961, Sp_210351z16962, Sp_210351z16963, Sp_210351z16964, Sp_210351z16965, Sp_210360_ucao, Sp_210401z17019, Sp_210461z17088, Sp_210521z17114, Sp_210531z17136, Sp_210531z17137, Sp_210531z17139, Sp_210571z17164, Sp_210581z17186, Sp_210671z17244, Sp_210691z17252, Sp_210821z17270, Sp_210831z17291, Sp_210831z17292, Sp_210880_iehg, Sp_210921z17313, Sp_210951z17327, Sp_210981z17349,
Sp_210981z17351, Sp_211011z17359, Sp_211021z17370, Sp_211090_fpfd, Sp_211170_ftmw, Sp_211201z17394, Sp_211251z17419, Sp_211271z17435, Sp_211320_xhiz, Sp_211351z17468, Sp_211361z17473, Sp_211391z17507, Sp_211391z17513, Sp_211401z17517, Sp_211410_ewkf, Sp_211501z17561, Sp_211521z17576, Sp_211530_umss, Sp_211550_nhdn, Sp_211591z17617, Sp_211670_qfwi, Sp_211691z17661, Sp_211691z17666, Sp_211711z17671, Sp_211801z17699,
Sp_211820_gknm, Sp_211841z17726, Sp_211850_xxgd, Sp_211851z17731, Sp_211901z17760, Sp_211931z17761, Sp_211940_timy, Sp_211981z17795, Sp_212001z17800, Sp_212010_ngme, Sp_212041z17813, Sp_212070_peaj, Sp_212141z17854, Sp_212201z17878, Sp_212270_qapk, Sp_212281z17895, Sp_212301z17901, Sp_212311z17910, Sp_212311z17913, Sp_212311z17922, Sp_212371z17949, Sp_212371z17958, Sp_212371z17961, Sp_212401z17968, Sp_212401z17969,
Sp_212461z17979, Sp_212551z17990, Sp_212581z18021, Sp_212590_dksr, Sp_212630_qfog, Sp_212781z18051, Sp_212871z18068, Sp_212880_jtou, Sp_212881z18072, Sp_212881z18073, Sp_212990_zwms, Sp_213030_wcxj, Sp_213081z18093, Sp_213121z18099, Sp_213161z18102, Sp_213220_watr, Sp_213410_pncn, Sp_213511z18135, Sp_213590_gckk, Sp_213631z18142, Sp_213691z18157, Sp_213711z18163, Sp_213751z18174, Sp_213781z18180, Sp_213801z18185,
Sp_213810_qrrd, Sp_213921z18211, Sp_213941z18227, Sp_213951z18236, Sp_213960_mseg, Sp_213961z18242, Sp_214061z18267, Sp_214061z18268, Sp_214061z18271, Sp_214081z18278, Sp_214081z18279, Sp_214111z18287, Sp_214160_pdgw, Sp_214171z18302, Sp_214281z18329, Sp_214281z18332, Sp_214361z18353, Sp_214391z18360, Sp_214400_erpf, Sp_214441z18377, Sp_214481z18380, Sp_214531z18392, Sp_214541z18398, Sp_214541z18399, Sp_214581z18409,
Sp_214590_sgaw, Sp_214601z18412, Sp_214981z18460, Sp_215041z18464, Sp_215100_mphf, Sp_215111z18474, Sp_215131z18477, Sp_215191z18484, Sp_215230_iciu, Sp_215281z18495, Sp_215321z18504, Sp_215391z18507, Sp_215920_chnc, Sp_215960_sitf, Sp_215990_efaq, Sp_216081z18574, Sp_216121z18579, Sp_216421z18596, Sp_216440_ueke, Sp_216491z18601, Sp_216491z18603, Sp_216750_sdgg, Sp_216941z18618, Sp_216991z18619

Regulon: Sp_203440_eqwf targets
